Organism: Homo sapiens
Evidence: text mining, prediction, high-throughput screens or automatic expansion of pathway diagrams; not curated as such by hand

Text-mined or predicted regulation:
1. Transcription factors without a cited paper, each regulates transcription of [this gene product]: BACH1, CTCF, E2F1, EGR1, ESR1, ETS1, FOXA1, GATA3, HNF4A, MITF, PRDM14, STAT1, TFAP2C, ZNF263 [PAZAR, DoRothEA confidence D]; CBX2 [ReMap, DoRothEA confidence D]; GATA2 [ARACNe-GTEx, PAZAR, DoRothEA confidence D]

Target: KIAA1549
Identifier: Q9HCM3
Protein name: UPF0606 protein KIAA1549